# Cytoskeleton organisation > actin and tubulin folding > post-CCT Tubulin folding pathway

Organism: Brassica oleracea
Source: MapMan bin assignment (PLAZA 5.0)

Cytoskeleton organisation > actin and tubulin folding > post-CCT Tubulin folding pathway > TFC tubulin folding cofactors (6):
- BolC2t08946H
- BolC4t23549H
- BolC4t24748H
- BolC5t34447H
- BolC6t39611H
- BolC7t46692H

Cytoskeleton organisation > actin and tubulin folding > post-CCT Tubulin folding pathway > tubulin folding cofactor (ARL2) (2):
- BolC3t18177H
- BolC7t40842H

Identifier: 20.3.3
Parent bin: Cytoskeleton organisation > actin and tubulin folding
Child terms with annotated genes: Cytoskeleton organisation > actin and tubulin folding > post-CCT Tubulin folding pathway > TFC tubulin folding cofactors (6); Cytoskeleton organisation > actin and tubulin folding > post-CCT Tubulin folding pathway > tubulin folding cofactor (ARL2) (2)
